XMP biosynthesis via salvage pathway in Affinirhizobium straminoryzae

Class: Purine metabolism. Proteins placed by automatic annotation (unreviewed entries).

Sub-pathway: XMP from xanthine
Step 1 of 1: xanthine phosphoribosyltransferase (EC 2.4.2.22); hypoxanthine phosphoribosyltransferase (EC 2.4.2.8). Genes: gpt (FNA46_12930, A0A549T9A4)
  XMP + diphosphate = xanthine + 5-phospho-alpha-D-ribose 1-diphosphate [RHEA:10800]
  IMP + diphosphate = hypoxanthine + 5-phospho-alpha-D-ribose 1-diphosphate [RHEA:17973]
  GMP + diphosphate = guanine + 5-phospho-alpha-D-ribose 1-diphosphate [RHEA:25424]
